Pathway: Histidine metabolism - Agrilutibacter solisilvae
KEGG pathway lsf00340
Organism: Agrilutibacter solisilvae (Prokaryotes > Bacteria > other Gammaproteobacteria > Agrilutibacter)
Derived from the reference map by orthology, which does not show that the pathway is active here.
Only part of this genome's gene assignments is listed here.
Class: Metabolism > Amino acid metabolism

Histidine biosynthesis, PRPP => histidine (module M00026, complete in this genome)
Step 1: 5-Phospho-alpha-D-ribose 1-diphosphate <=> 1-(5-Phospho-D-ribosyl)-ATP. Reaction R01071.
Step 2: 1-(5-Phospho-D-ribosyl)-ATP => Phosphoribosyl-AMP. Reaction R04035.
Step 3: Phosphoribosyl-AMP => 5-(5-Phospho-D-ribosylaminoformimino)-1-(5-phosphoribosyl)-imidazole-4-carboxamide. Reaction R04037.
Step 4: 5-(5-Phospho-D-ribosylaminoformimino)-1-(5-phosphoribosyl)-imidazole-4-carboxamide <=> N-(5'-Phospho-D-1'-ribulosylformimino)-5-amino-1-(5''-phospho-D-ribosyl)-4-imidazolecarboxamide (R04640, EC 5.3.1.16). Catalysed by phosphoribosylformimino-5-aminoimidazole carboxamide ribotide isomerase: hisA (I8J32_015015).
Step 5: N-(5'-Phospho-D-1'-ribulosylformimino)-5-amino-1-(5''-phospho-D-ribosyl)-4-imidazolecarboxamide => D-erythro-1-(Imidazol-4-yl)glycerol 3-phosphate. N-(5'-Phospho-D-1'-ribulosylformimino)-5-amino-1-(5''-phospho-D-ribosyl)-4-imidazolecarboxamide + L-Glutamine <=> D-erythro-1-(Imidazol-4-yl)glycerol 3-phosphate + 1-(5'-Phosphoribosyl)-5-amino-4-imidazolecarboxamide + L-Glutamate (R04558, EC 4.3.2.10). Catalysed by imidazole glycerol-phosphate synthase subunit HisF: hisF (I8J32_015010); imidazole glycerol-phosphate synthase subunit HisH: hisH (I8J32_015020).
Step 6: D-erythro-1-(Imidazol-4-yl)glycerol 3-phosphate => 3-(Imidazol-4-yl)-2-oxopropyl phosphate. D-erythro-1-(Imidazol-4-yl)glycerol 3-phosphate <=> 3-(Imidazol-4-yl)-2-oxopropyl phosphate + H2O (R03457, EC 4.2.1.19). Catalysed by imidazoleglycerol-phosphate dehydratase / histidinol-phosphatase: hisB (I8J32_015025).
Step 7: 3-(Imidazol-4-yl)-2-oxopropyl phosphate <=> L-Histidinol phosphate. Reaction R03243.
Step 8: L-Histidinol phosphate => L-Histidinol. L-Histidinol phosphate + H2O <=> L-Histidinol + Orthophosphate (R03013, EC 3.1.3.15). Catalysed by imidazoleglycerol-phosphate dehydratase / histidinol-phosphatase: hisB.
Step 9: L-Histidinol => L-Histidinal. L-Histidinol + NAD+ <=> L-Histidinal + NADH + H+ (R03012, EC 1.1.1.23). Catalysed by histidinol dehydrogenase: hisD (I8J32_015035).
Step 10: L-Histidinal => L-Histidine. L-Histidinal + H2O + NAD+ <=> L-Histidine + NADH + H+ (R01163, EC 1.1.1.23). Catalysed by histidinol dehydrogenase: hisD.

Histidine degradation, histidine => N-formiminoglutamate => glutamate (module M00045, complete in this genome)
Step 1: L-Histidine => Urocanate. Reaction R01168.
Step 2: Urocanate => 4-Imidazolone-5-propanoate. 4-Imidazolone-5-propanoate <=> Urocanate + H2O (R02914, EC 4.2.1.49). Catalysed by urocanate hydratase: I8J32_008990.
Step 3: 4-Imidazolone-5-propanoate => N-Formimino-L-glutamate. Reaction R02288.
Step 4: N-Formimino-L-glutamate => N-Formyl-L-glutamate. N-Formimino-L-glutamate + H2O <=> N-Formyl-L-glutamate + Ammonia (R02286, EC 3.5.3.13). Catalysed by formimidoylglutamate deiminase: I8J32_008955.
Step 5: N-Formyl-L-glutamate => L-Glutamate. N-Formyl-L-glutamate + H2O <=> Formate + L-Glutamate (R00525, EC 3.5.1.68). Catalysed by N-formylglutamate deformylase: hutG (I8J32_009405).

Modules complete in this genome
* Histidine biosynthesis, PRPP => histidine (M00026)
* Histidine degradation, histidine => N-formiminoglutamate => glutamate (M00045)
